Glutathione metabolism in Fusarium phyllophilum

Class: Sulfur metabolism. Proteins placed by automatic annotation (unreviewed entries).

Member: glutathione gamma-glutamate hydrolase (EC 3.4.19.13); gamma-glutamyltransferase (EC 2.3.2.2). Genes: FPHYL_1860 (A0A8H5KBU3)
  glutathione + H2O = L-cysteinylglycine + L-glutamate [RHEA:28807]
  an S-substituted glutathione + H2O = an S-substituted L-cysteinylglycine + L-glutamate [RHEA:59468]
  an N-terminal (5-L-glutamyl)-[peptide] + an alpha-amino acid = 5-L-glutamyl amino acid + an N-terminal L-alpha-aminoacyl-[peptide] [RHEA:23904]
Member: glutathione gamma-glutamate hydrolase (EC 3.4.19.13); gamma-glutamyltransferase (EC 2.3.2.2). Genes: FPHYL_239 (A0A8H5NPQ5)
  an S-substituted glutathione + H2O = an S-substituted L-cysteinylglycine + L-glutamate [RHEA:59468]
  an N-terminal (5-L-glutamyl)-[peptide] + an alpha-amino acid = 5-L-glutamyl amino acid + an N-terminal L-alpha-aminoacyl-[peptide] [RHEA:23904]
  glutathione + H2O = L-cysteinylglycine + L-glutamate [RHEA:28807]
